Fatty acid synthesis in Neisseria mucosa C102
Subsystem of AGORA2 Neisseria mucosa C102, a genome-scale metabolic model of Neisseria mucosa C102, version 2.01. It holds 108 reactions and 14 genes.
Reactions are grouped by the subsystem they have in other AGORA2 strains.

- 2-methylpropionyl-ACP,isobutyryl-ACP + H+ + Malonyl-[acyl-carrier protein] → 4-methyl-3-oxo-pentanoyl-ACP + acyl carrier protein + CO2 in the cytoplasm. 2-methylpropionyl-ACPmalonyl-[acyl-carrier-protein] C-acyltransferase (decarboxylating) (EC 2.3.1.41), encoded by (HMPREF0604_RS07045 or HMPREF0604_RS06665) and HMPREF0604_RS08865.
- 4-methyl-3-oxo-pentanoyl-ACP + H+ + NADPH ⇌ 4-methyl-3-hydroxy-pentanoyl-ACP + NADP+ in the cytoplasm. 4-methyl-3-oxo-pentanoyl-ACPNADP+ oxidoreductase (EC 1.1.1.100), encoded by HMPREF0604_RS08895.
- acyl carrier protein + ATP + laurate → AMP + Dodecanoyl-ACP (n-C12:0ACP) + Diphosphate in the cytoplasm. acyl-[acyl-carrier-protein] synthetase  (n-C12:0) (EC 6.2.1.20), no gene assigned.
- Dodecanoyl-ACP (n-C12:0ACP) + H+ + Malonyl-[acyl-carrier protein] → 3-Oxotetradecanoyl-[acyl-carrier protein] + acyl carrier protein + CO2 in the cytoplasm. 3-oxoacyl-[acyl-carrier-protein] synthase (n-C14:0) (EC 2.3.1.41), encoded by HMPREF0604_RS08865 and (HMPREF0604_RS06665 or HMPREF0604_RS07045).
- 3-Oxotetradecanoyl-[acyl-carrier protein] + H+ + NADPH ⇌ (R)-3-Hydroxytetradecanoyl-[acyl-carrier protein] + NADP+ in the cytoplasm. 3-oxoacyl-[acyl-carrier-protein] reductase (n-C14:0) (EC 1.1.1.100), encoded by HMPREF0604_RS08895.
- 3-methylbutanoyl-ACP,isovaleryl-ACP + H+ + Malonyl-[acyl-carrier protein] → 5-methyl-3-oxo-hexanoyl-ACP + acyl carrier protein + CO2 in the cytoplasm. 3-methylbutanoyl-ACPmalonyl-[acyl-carrier-protein] C-acyltransferase (decarboxylating) (EC 2.3.1.41), encoded by (HMPREF0604_RS06665 or HMPREF0604_RS07045) and HMPREF0604_RS08865.
- 5-methyl-3-oxo-hexanoyl-ACP + H+ + NADPH ⇌ 5-methyl-3-hydroxy-hexanoyl-ACP + NADP+ in the cytoplasm. 5-methyl-3-oxo-hexanoyl-ACPNADP+ oxidoreductase (EC 1.1.1.100), encoded by HMPREF0604_RS08895.
- 5-methyl-3-hydroxy-hexanoyl-ACP → 5-methyl-trans-hex-2-enoyl-ACP + H2O in the cytoplasm. 5-methyl-3-hydroxy-hexanoyl-ACP hydro-lyase (EC 4.2.1.59), no gene assigned.
- 5-methyl-trans-hex-2-enoyl-ACP + H+ + NADH → 5-methyl-hexanoyl-ACP + NAD+ in the cytoplasm. 5-methyl-trans-hex-2-enoyl-ACPNAD+ oxidoreductase (A-specific) (EC 1.3.1.9), encoded by HMPREF0604_RS06635.
- 5-methyl-hexanoyl-ACP + H+ + Malonyl-[acyl-carrier protein] → 7-methyl-3-oxo-octanoyl-ACP + acyl carrier protein + CO2 in the cytoplasm. 5-methyl-hexanoyl-ACPmalonyl-[acyl-carrier-protein] C-acyltransferase (decarboxylating) (EC 2.3.1.41), encoded by HMPREF0604_RS08865 and (HMPREF0604_RS07045 or HMPREF0604_RS06665).
- 7-methyl-3-oxo-octanoyl-ACP + H+ + NADPH ⇌ 7-methyl-3-hydroxy-octanoyl-ACP + NADP+ in the cytoplasm. 7-methyl-3-oxo-octanoyl-ACPNADP+ oxidoreductase (EC 1.1.1.100), encoded by HMPREF0604_RS08895.
- 7-methyl-3-hydroxy-octanoyl-ACP → 7-methyl-trans-oct-2-enoyl-ACP + H2O in the cytoplasm. 7-methyl-3-hydroxy-octanoyl-ACP hydro-lyase (EC 4.2.1.59), no gene assigned.
- 7-methyl-trans-oct-2-enoyl-ACP + H+ + NADH → 7-methyl-octanoyl-ACP + NAD+ in the cytoplasm. 7-methyl-trans-oct-2-enoyl-ACPNAD+ oxidoreductase (A-specific) (EC 1.3.1.9), encoded by HMPREF0604_RS06635.
- 7-methyl-octanoyl-ACP + H+ + Malonyl-[acyl-carrier protein] → 9-methyl-3-oxo-decanoyl-ACP + acyl carrier protein + CO2 in the cytoplasm. 7-methyl-octanoyl-ACPmalonyl-[acyl-carrier-protein] C-acyltransferase (decarboxylating) (EC 2.3.1.41), encoded by (HMPREF0604_RS06665 or HMPREF0604_RS07045) and HMPREF0604_RS08865.
- 9-methyl-3-oxo-decanoyl-ACP + H+ + NADPH ⇌ 9-methyl-3-hydroxy-decanoyl-ACP + NADP+ in the cytoplasm. 9-methyl-3-oxo-decanoyl-ACPNADP+ oxidoreductase (EC 1.1.1.100), encoded by HMPREF0604_RS08895.
- 9-methyl-3-hydroxy-decanoyl-ACP → 9-methyl-trans-dec-2-enoyl-ACP + H2O in the cytoplasm. 9-methyl-3-hydroxy-decanoyl-ACP hydro-lyase (EC 4.2.1.59), no gene assigned.
- 9-methyl-trans-dec-2-enoyl-ACP + H+ + NADH → 9-methyl-decanoyl-ACP + NAD+ in the cytoplasm. 9-methyl-trans-dec-2-enoyl-ACPNAD+ oxidoreductase (A-specific) (EC 1.3.1.9), encoded by HMPREF0604_RS06635.
- 9-methyl-decanoyl-ACP + H+ + Malonyl-[acyl-carrier protein] → 11-methyl-3-oxo-dodecanoyl-ACP + acyl carrier protein + CO2 in the cytoplasm. 9-methyl-decanoyl-ACPmalonyl-[acyl-carrier-protein] C-acyltransferase (decarboxylating) (EC 2.3.1.41), encoded by HMPREF0604_RS08865 and (HMPREF0604_RS07045 or HMPREF0604_RS06665).
- 11-methyl-3-oxo-dodecanoyl-ACP + H+ + NADPH ⇌ 11-methyl-3-hydroxy-dodecanoyl-ACP + NADP+ in the cytoplasm. 11-methyl-3-oxo-dodecanoyl-ACPNADP+ oxidoreductase (EC 1.1.1.100), encoded by HMPREF0604_RS08895.
- 11-methyl-3-hydroxy-dodecanoyl-ACP → 11-methyl-trans-dodec-2-enoyl-ACP + H2O in the cytoplasm. 11-methyl-3-hydroxy-dodecanoyl-ACP hydro-lyase (EC 4.2.1.59), no gene assigned.
- 11-methyl-trans-dodec-2-enoyl-ACP + H+ + NADH → 11-methyl-dodecanoyl-ACP + NAD+ in the cytoplasm. 11-methyl-trans-dodec-2-enoyl-ACPNAD+ oxidoreductase (A-specific) (EC 1.3.1.9), encoded by HMPREF0604_RS06635.
- 11-methyl-dodecanoyl-ACP + H+ + Malonyl-[acyl-carrier protein] → 13-methyl-3-oxo-tetra-decanoyl-ACP + acyl carrier protein + CO2 in the cytoplasm. 11-methyl-dodecanoyl-ACPmalonyl-[acyl-carrier-protein] C-acyltransferase (decarboxylating) (EC 2.3.1.41), encoded by (HMPREF0604_RS06665 or HMPREF0604_RS07045) and HMPREF0604_RS08865.
- 13-methyl-3-oxo-tetra-decanoyl-ACP + H+ + NADPH ⇌ 13-methyl-3-hydroxy-tetra-decanoyl-ACP + NADP+ in the cytoplasm. 13-methyl-3-oxo-tetra-decanoyl-ACPNADP+ oxidoreductase (EC 1.1.1.100), encoded by HMPREF0604_RS08895.
- 13-methyl-3-hydroxy-tetra-decanoyl-ACP → 13-methyl-trans-tetra-dec-2-enoyl-ACP + H2O in the cytoplasm. 13-methyl-3-hydroxy-tetra-decanoyl-ACP hydro-lyase (EC 4.2.1.59), no gene assigned.
- 13-methyl-trans-tetra-dec-2-enoyl-ACP + H+ + NADH → 13-methyl-tetra-decanoyl-ACP + NAD+ in the cytoplasm. 13-methyl-trans-tetra-dec-2-enoyl-ACPNAD+ oxidoreductase (A-specific) (EC 1.3.1.9), encoded by HMPREF0604_RS06635.
- 13-methyl-tetra-decanoyl-ACP + H+ + Malonyl-[acyl-carrier protein] → 15-methyl-3-oxo-hexa-decanoyl-ACP + acyl carrier protein + CO2 in the cytoplasm. 13-methyl-tetra-decanoyl-ACPmalonyl-[acyl-carrier-protein] C-acyltransferase (decarboxylating) (EC 2.3.1.41), encoded by (HMPREF0604_RS06665 or HMPREF0604_RS07045) and HMPREF0604_RS08865.
- 15-methyl-3-oxo-hexa-decanoyl-ACP + H+ + NADPH ⇌ 15-methyl-3-hydroxy-hexa-decanoyl-ACP + NADP+ in the cytoplasm. 15-methyl-3-oxo-hexa-decanoyl-ACPNADP+ oxidoreductase (EC 1.1.1.100), encoded by HMPREF0604_RS08895.
- 15-methyl-3-hydroxy-hexa-decanoyl-ACP → 15-methyl-trans-hexa-dec-2-enoyl-ACP + H2O in the cytoplasm. 15-methyl-3-hydroxy-hexa-decanoyl-ACP hydro-lyase (EC 4.2.1.59), no gene assigned.
- 15-methyl-trans-hexa-dec-2-enoyl-ACP + H+ + NADH → 15-methyl-hexa-decanoyl-ACP + NAD+ in the cytoplasm. 15-methyl-trans-hexa-dec-2-enoyl-ACPNAD+ oxidoreductase (A-specific) (EC 1.3.1.9), encoded by HMPREF0604_RS06635.
- 2-methylbutanoyl-ACP,2-methylbutyryl-ACP + H+ + Malonyl-[acyl-carrier protein] → 4-methyl-3-oxo-hexanoyl-ACP + acyl carrier protein + CO2 in the cytoplasm. 4-methyl-3-oxo-hexanoyl-ACPmalonyl-[acyl-carrier-protein] C-acyltransferase (decarboxylating) (EC 2.3.1.41), encoded by HMPREF0604_RS08865 and (HMPREF0604_RS07045 or HMPREF0604_RS06665).
- 4-methyl-3-oxo-hexanoyl-ACP + H+ + NADPH ⇌ 4-methyl-3-hydroxy-hexanoyl-ACP + NADP+ in the cytoplasm. 4-methyl-3-oxo-hexanoyl-ACPNADP+ oxidoreductase (EC 1.1.1.100), encoded by HMPREF0604_RS08895.
- 4-methyl-3-hydroxy-hexanoyl-ACP → 4-methyl-trans-hex-2-enoyl-ACP + H2O in the cytoplasm. 4-methyl-3-hydroxy-hexanoyl-ACP hydro-lyase (EC 4.2.1.59), no gene assigned.
- 4-methyl-trans-hex-2-enoyl-ACP + H+ + NADH → 4-methyl-hexanoyl-ACP + NAD+ in the cytoplasm. 4-methyl-trans-hex-2-enoyl-ACPNAD+ oxidoreductase (A-specific) (EC 1.3.1.9), encoded by HMPREF0604_RS06635.
- 4-methyl-hexanoyl-ACP + H+ + Malonyl-[acyl-carrier protein] → 6-methyl-3-oxo-octanoyl-ACP + acyl carrier protein + CO2 in the cytoplasm. 4-methyl-hexanoyl-ACPmalonyl-[acyl-carrier-protein] C-acyltransferase (decarboxylating) (EC 2.3.1.41), encoded by HMPREF0604_RS08865 and (HMPREF0604_RS07045 or HMPREF0604_RS06665).
- 6-methyl-3-oxo-octanoyl-ACP + H+ + NADPH ⇌ 6-methyl-3-hydroxy-octanoyl-ACP + NADP+ in the cytoplasm. 6-methyl-3-oxo-octanoyl-ACPNADP+ oxidoreductase (EC 1.1.1.100), encoded by HMPREF0604_RS08895.
- 6-methyl-3-hydroxy-octanoyl-ACP → 6-methyl-trans-oct-2-enoyl-ACP + H2O in the cytoplasm. 6-methyl-3-hydroxy-octanoyl-ACP hydro-lyase (EC 4.2.1.59), no gene assigned.
- 6-methyl-trans-oct-2-enoyl-ACP + H+ + NADH → 6-methyl-octanoyl-ACP + NAD+ in the cytoplasm. 6-methyl-trans-oct-2-enoyl-ACPNAD+ oxidoreductase (A-specific) (EC 1.3.1.9), encoded by HMPREF0604_RS06635.
- 6-methyl-octanoyl-ACP + H+ + Malonyl-[acyl-carrier protein] → 8-methyl-3-oxo-decanoyl-ACP + acyl carrier protein + CO2 in the cytoplasm. 6-methyl-octanoyl-ACPmalonyl-[acyl-carrier-protein] C-acyltransferase (decarboxylating) (EC 2.3.1.41), encoded by HMPREF0604_RS08865 and (HMPREF0604_RS07045 or HMPREF0604_RS06665).
- 8-methyl-3-oxo-decanoyl-ACP + H+ + NADPH ⇌ 8-methyl-3-hydroxy-decanoyl-ACP + NADP+ in the cytoplasm. 8-methyl-3-oxo-decanoyl-ACPNADP+ oxidoreductase (EC 1.1.1.100), encoded by HMPREF0604_RS08895.
- 8-methyl-3-hydroxy-decanoyl-ACP → 8-methyl-trans-dec-2-enoyl-ACP + H2O in the cytoplasm. 8-methyl-3-hydroxy-decanoyl-ACP hydro-lyase (EC 4.2.1.59), no gene assigned.
- 8-methyl-trans-dec-2-enoyl-ACP + H+ + NADH → 8-methyl-decanoyl-ACP + NAD+ in the cytoplasm. 8-methyl-trans-dec-2-enoyl-ACPNAD+ oxidoreductase (A-specific) (EC 1.3.1.9), encoded by HMPREF0604_RS06635.
- 8-methyl-decanoyl-ACP + H+ + Malonyl-[acyl-carrier protein] → 10-methyl-3-oxo-dodecanoyl-ACP + acyl carrier protein + CO2 in the cytoplasm. 8-methyl-decanoyl-ACPmalonyl-[acyl-carrier-protein] C-acyltransferase (decarboxylating) (EC 2.3.1.41), encoded by HMPREF0604_RS08865 and (HMPREF0604_RS06665 or HMPREF0604_RS07045).
- 10-methyl-3-oxo-dodecanoyl-ACP + H+ + NADPH ⇌ 10-methyl-3-hydroxy-dodecanoyl-ACP + NADP+ in the cytoplasm. 10-methyl-3-oxo-dodecanoyl-ACPNADP+ oxidoreductase (EC 1.1.1.100), encoded by HMPREF0604_RS08895.
- 10-methyl-3-hydroxy-dodecanoyl-ACP → 10-methyl-trans-dodec-2-enoyl-ACP + H2O in the cytoplasm. 10-methyl-3-hydroxy-dodecanoyl-ACP hydro-lyase (EC 4.2.1.59), no gene assigned.
- 10-methyl-trans-dodec-2-enoyl-ACP + H+ + NADH → 10-methyl-dodecanoyl-ACP + NAD+ in the cytoplasm. 10-methyl-trans-dodec-2-enoyl-ACPNAD+ oxidoreductase (A-specific) (EC 1.3.1.9), encoded by HMPREF0604_RS06635.
- 10-methyl-dodecanoyl-ACP + H+ + Malonyl-[acyl-carrier protein] → 12-methyl-3-oxo-tetra-decanoyl-ACP + acyl carrier protein + CO2 in the cytoplasm. 10-methyl-dodecanoyl-ACPmalonyl-[acyl-carrier-protein] C-acyltransferase (decarboxylating) (EC 2.3.1.41), encoded by (HMPREF0604_RS06665 or HMPREF0604_RS07045) and HMPREF0604_RS08865.
- 12-methyl-3-oxo-tetra-decanoyl-ACP + H+ + NADPH ⇌ 12-methyl-3-hydroxy-tetra-decanoyl-ACP + NADP+ in the cytoplasm. 12-methyl-3-oxo-tetra-decanoyl-ACPNADP+ oxidoreductase (EC 1.1.1.100), encoded by HMPREF0604_RS08895.
- 12-methyl-3-hydroxy-tetra-decanoyl-ACP → 12-methyl-trans-tetra-dec-2-enoyl-ACP + H2O in the cytoplasm. 12-methyl-3-hydroxy-tetra-decanoyl-ACP hydro-lyase (EC 4.2.1.59), no gene assigned.
- 12-methyl-trans-tetra-dec-2-enoyl-ACP + H+ + NADH → 12-methyl-tetra-decanoyl-ACP + NAD+ in the cytoplasm. 12-methyl-trans-tetra-dec-2-enoyl-ACPNAD+ oxidoreductase (A-specific) (EC 1.3.1.9), encoded by HMPREF0604_RS06635.
- 12-methyl-tetra-decanoyl-ACP + H+ + Malonyl-[acyl-carrier protein] → 14-methyl-3-oxo-hexa-decanoyl-ACP + acyl carrier protein + CO2 in the cytoplasm. 12-methyl-tetra-decanoyl-ACPmalonyl-[acyl-carrier-protein] C-acyltransferase (decarboxylating) (EC 2.3.1.41), encoded by (HMPREF0604_RS06665 or HMPREF0604_RS07045) and HMPREF0604_RS08865.
- 14-methyl-3-oxo-hexa-decanoyl-ACP + H+ + NADPH ⇌ 14-methyl-3-hydroxy-hexa-decanoyl-ACP + NADP+ in the cytoplasm. 14-methyl-3-oxo-hexa-decanoyl-ACPNADP+ oxidoreductase (EC 1.1.1.100), encoded by HMPREF0604_RS08895.
- 14-methyl-3-hydroxy-hexa-decanoyl-ACP → 14-methyl-trans-hexa-dec-2-enoyl-ACP + H2O in the cytoplasm. 14-methyl-3-hydroxy-hexa-decanoyl-ACP hydro-lyase (EC 4.2.1.59), no gene assigned.
- 14-methyl-trans-hexa-dec-2-enoyl-ACP + H+ + NADH → 14-methyl-hexa-decanoyl-ACP + NAD+ in the cytoplasm. 14-methyl-trans-hexa-dec-2-enoyl-ACPNAD+ oxidoreductase (A-specific) (EC 1.3.1.9), encoded by HMPREF0604_RS06635.
- H+ + NADH + trans-Dec-2-enoyl-[acyl-carrier protein] → Decanoyl-ACP (n-C10:0ACP) + NAD+ in the cytoplasm. enoyl-[acyl-carrier-protein] reductase (NADH) (n-C10:0) (EC 1.3.1.9), encoded by HMPREF0604_RS06635.
- Decanoyl-ACP (n-C10:0ACP) + H+ + Malonyl-[acyl-carrier protein] → 3-Oxododecanoyl-[acyl-carrier protein] + acyl carrier protein + CO2 in the cytoplasm. 3-oxoacyl-[acyl-carrier-protein] synthase (n-C12:0) (EC 2.3.1.41), encoded by (HMPREF0604_RS07045 or HMPREF0604_RS06665) and HMPREF0604_RS08865.
- 3-Oxododecanoyl-[acyl-carrier protein] + H+ + NADPH ⇌ (R)-3-Hydroxydodecanoyl-[acyl-carrier protein] + NADP+ in the cytoplasm. 3-oxoacyl-[acyl-carrier-protein] reductase (n-C12:0) (EC 1.1.1.100), encoded by HMPREF0604_RS08895.
- 10-methyl-trans-undec-2-enoyl-ACP + H+ + NADH → 10-methyl-undecanoyl-ACP + NAD+ in the cytoplasm. 10-methyl-trans-undec-2-enoyl-ACPNAD+ oxidoreductase (A-specific) (EC 1.3.1.9), encoded by HMPREF0604_RS06635.
- 10-methyl-undecanoyl-ACP + H+ + Malonyl-[acyl-carrier protein] → 12-methyl-3-oxo-tridecanoyl-ACP + acyl carrier protein + CO2 in the cytoplasm. 10-methyl-undecanoyl-ACPmalonyl-[acyl-carrier-protein] C-acyltransferase (decarboxylating) (EC 2.3.1.41), encoded by HMPREF0604_RS08865 and (HMPREF0604_RS07045 or HMPREF0604_RS06665).
- 12-methyl-3-oxo-tridecanoyl-ACP + H+ + NADPH ⇌ 12-methyl-3-hydroxy-tridecanoyl-ACP + NADP+ in the cytoplasm. 12-methyl-3-oxo-tridecanoyl-ACPNADP+ oxidoreductase (EC 1.1.1.100), encoded by HMPREF0604_RS08895.
- H+ + NADH + trans-Dodec-2-enoyl-[acyl-carrier protein] → Dodecanoyl-ACP (n-C12:0ACP) + NAD+ in the cytoplasm. enoyl-[acyl-carrier-protein] reductase (NADH) (n-C12:0) (EC 1.3.1.9), encoded by HMPREF0604_RS06635.
- 12-methyl-trans-tridec-2-enoyl-ACP + H+ + NADH → 12-methyl-tridecanoyl-ACP + NAD+ in the cytoplasm. 12-methyl-trans-tridec-2-enoyl-ACPNAD+ oxidoreductase (A-specific) (EC 1.3.1.9), encoded by HMPREF0604_RS06635.
- 12-methyl-tridecanoyl-ACP + H+ + Malonyl-[acyl-carrier protein] → 14-methyl-3-oxo-pentadecanoyl-ACP + acyl carrier protein + CO2 in the cytoplasm. 12-methyl-tridecanoyl-ACPmalonyl-[acyl-carrier-protein] C-acyltransferase (decarboxylating) (EC 2.3.1.41), encoded by HMPREF0604_RS08865 and (HMPREF0604_RS07045 or HMPREF0604_RS06665).
- 14-methyl-3-oxo-pentadecanoyl-ACP + H+ + NADPH ⇌ 14-methyl-3-hydroxy-pentadecanoyl-ACP + NADP+ in the cytoplasm. 14-methyl-3-oxo-pentadecanoyl-ACPNADP+ oxidoreductase (EC 1.1.1.100), encoded by HMPREF0604_RS08895.
- H+ + NADH + trans-Tetradec-2-enoyl-[acyl-carrier protein] → Myristoyl-ACP (n-C14:0ACP) + NAD+ in the cytoplasm. enoyl-[acyl-carrier-protein] reductase (NADH) (n-C14:0) (EC 1.3.1.9), encoded by HMPREF0604_RS06635.
- H+ + Malonyl-[acyl-carrier protein] + Myristoyl-ACP (n-C14:0ACP) → 3-Oxohexadecanoyl-[acyl-carrier protein] + acyl carrier protein + CO2 in the cytoplasm. 3-oxoacyl-[acyl-carrier-protein] synthase (n-C16:0) (EC 2.3.1.41), encoded by HMPREF0604_RS08865 and (HMPREF0604_RS07045 or HMPREF0604_RS06665).
- 3-Oxohexadecanoyl-[acyl-carrier protein] + H+ + NADPH ⇌ R-3-hydroxypalmitoyl-[acyl-carrier protein] + NADP+ in the cytoplasm. 3-oxoacyl-[acyl-carrier-protein] reductase (n-C16:0) (EC 1.1.1.100), encoded by HMPREF0604_RS08895.
- 14-methyl-trans-pentadec-2-enoyl-ACP + H+ + NADH → 14-methyl-pentadecanoyl-ACP + NAD+ in the cytoplasm. 14-methyl-trans-pentadec-2-enoyl-ACPNAD+ oxidoreductase (A-specific) (EC 1.3.1.9), encoded by HMPREF0604_RS06635.
- H+ + NADH + trans-Hexadec-2-enoyl-[acyl-carrier protein] → NAD+ + Palmitoyl-ACP (n-C16:0ACP) in the cytoplasm. enoyl-[acyl-carrier-protein] reductase (NADH) (n-C16:0) (EC 1.3.1.9), encoded by HMPREF0604_RS06635.
- H+ + Malonyl-[acyl-carrier protein] + Palmitoyl-ACP (n-C16:0ACP) → 3-Oxooctadecanoyl-[acyl-carrier protein] + acyl carrier protein + CO2 in the cytoplasm. 3-oxoacyl-[acyl-carrier-protein] synthase (n-C18:0) (EC 2.3.1.41), encoded by HMPREF0604_RS08865 and (HMPREF0604_RS07045 or HMPREF0604_RS06665).
- 3-Oxooctadecanoyl-[acyl-carrier protein] + H+ + NADPH ⇌ (R)-3-Hydroxyoctadecanoyl-[acyl-carrier protein] + NADP+ in the cytoplasm. 3-oxoacyl-[acyl-carrier-protein] reductase (n-C18:0) (EC 1.1.1.100), encoded by HMPREF0604_RS08895.
- H+ + NADH + trans-octadec-2-enoyl-[acyl-carrier protein] → NAD+ + Octadecanoyl-ACP (n-C18:0ACP) in the cytoplasm. enoyl-[acyl-carrier-protein] reductase (NADH) (n-C18:0) (EC 1.3.1.9), encoded by HMPREF0604_RS06635.
- But-2-enoyl-[acyl-carrier protein] + H+ + NADH → Butyryl-ACP (n-C4:0ACP) + NAD+ in the cytoplasm. enoyl-[acyl-carrier-protein] reductase (NADH) (n-C4:0) (EC 1.3.1.9), encoded by HMPREF0604_RS06635.
- Butyryl-ACP (n-C4:0ACP) + H+ + Malonyl-[acyl-carrier protein] → 3-Oxohexanoyl-[acyl-carrier protein] + acyl carrier protein + CO2 in the cytoplasm. 3-oxoacyl-[acyl-carrier-protein] synthase (n-C6:0) (EC 2.3.1.41), encoded by (HMPREF0604_RS07045 or HMPREF0604_RS06665) and HMPREF0604_RS08865.
- 3-Oxohexanoyl-[acyl-carrier protein] + H+ + NADPH ⇌ (R)-3-Hydroxyhexanoyl-[acyl-carrier protein] + NADP+ in the cytoplasm. 3-oxoacyl-[acyl-carrier-protein] reductase (n-C6:0) (EC 1.1.1.100), encoded by HMPREF0604_RS08895.
- 4-methyl-trans-pent-2-enoyl-ACP + H+ + NADH → 4-methyl-pentanoyl-ACP + NAD+ in the cytoplasm. 4-methyl-trans-pent-2-enoyl-ACPNAD+ oxidoreductase (A-specific) (EC 1.3.1.9), encoded by HMPREF0604_RS06635.
- 4-methyl-pentanoyl-ACP + H+ + Malonyl-[acyl-carrier protein] → 6-methyl-3-oxo-heptanoyl-ACP + acyl carrier protein + CO2 in the cytoplasm. 4-methyl-pentanoyl-ACPmalonyl-[acyl-carrier-protein] C-acyltransferase (decarboxylating) (EC 2.3.1.41), encoded by (HMPREF0604_RS06665 or HMPREF0604_RS07045) and HMPREF0604_RS08865.
- 6-methyl-3-oxo-heptanoyl-ACP + H+ + NADPH ⇌ 6-methyl-3-hydroxy-heptanoyl-ACP + NADP+ in the cytoplasm. 6-methyl-3-oxo-heptanoyl-ACPNADP+ oxidoreductase (EC 1.1.1.100), encoded by HMPREF0604_RS08895.
- H+ + NADH + trans-Hex-2-enoyl-[acyl-carrier protein] → Hexanoyl-ACP (n-C6:0ACP) + NAD+ in the cytoplasm. enoyl-[acyl-carrier-protein] reductase (NADH) (n-C6:0) (EC 1.3.1.9), encoded by HMPREF0604_RS06635.
- H+ + Hexanoyl-ACP (n-C6:0ACP) + Malonyl-[acyl-carrier protein] → 3-Oxooctanoyl-[acyl-carrier protein] + acyl carrier protein + CO2 in the cytoplasm. 3-oxoacyl-[acyl-carrier-protein] synthase (n-C8:0) (EC 2.3.1.41), encoded by HMPREF0604_RS08865 and (HMPREF0604_RS07045 or HMPREF0604_RS06665).
- 3-Oxooctanoyl-[acyl-carrier protein] + H+ + NADPH ⇌ (R)-3-Hydroxyoctanoyl-[acyl-carrier protein] + NADP+ in the cytoplasm. 3-oxoacyl-[acyl-carrier-protein] reductase (n-C8:0) (EC 1.1.1.100), encoded by HMPREF0604_RS08895.
- 6-methyl-trans-hept-2-enoyl-ACP + H+ + NADH → 6-methyl-heptanoyl-ACP + NAD+ in the cytoplasm. 6-methyl-trans-hept-2-enoyl-ACPNAD+ oxidoreductase (A-specific) (EC 1.3.1.9), encoded by HMPREF0604_RS06635.
- 6-methyl-heptanoyl-ACP + H+ + Malonyl-[acyl-carrier protein] → 8-methyl-3-oxo-nonanoyl-ACP + acyl carrier protein + CO2 in the cytoplasm. 6-methyl-heptanoyl-ACPmalonyl-[acyl-carrier-protein] C-acyltransferase (decarboxylating) (EC 2.3.1.41), encoded by (HMPREF0604_RS06665 or HMPREF0604_RS07045) and HMPREF0604_RS08865.
- 8-methyl-3-oxo-nonanoyl-ACP + H+ + NADPH ⇌ 8-methyl-3-hydroxy-nonanoyl-ACP + NADP+ in the cytoplasm. 8-methyl-3-oxo-nonanoyl-ACPNADP+ oxidoreductase (EC 1.1.1.100), encoded by HMPREF0604_RS08895.
- H+ + NADH + trans-Oct-2-enoyl-[acyl-carrier protein] → NAD+ + Octanoyl-ACP (n-C8:0ACP) in the cytoplasm. enoyl-[acyl-carrier-protein] reductase (NADH) (n-C8:0) (EC 1.3.1.9), encoded by HMPREF0604_RS06635.
- H+ + Malonyl-[acyl-carrier protein] + Octanoyl-ACP (n-C8:0ACP) → 3-Oxodecanoyl-[acyl-carrier protein] + acyl carrier protein + CO2 in the cytoplasm. 3-oxoacyl-[acyl-carrier-protein] synthase (n-C10:0) (EC 2.3.1.41), encoded by (HMPREF0604_RS07045 or HMPREF0604_RS06665) and HMPREF0604_RS08865.
- 3-Oxodecanoyl-[acyl-carrier protein] + H+ + NADPH ⇌ (R)-3-Hydroxydecanoyl-[acyl-carrier protein] + NADP+ in the cytoplasm. 3-oxoacyl-[acyl-carrier-protein] reductase (n-C10:0) (EC 1.1.1.100), encoded by HMPREF0604_RS08895.
- 8-methyl-trans-non-2-enoyl-ACP + H+ + NADH → 8-methyl-nonanoyl-ACP + NAD+ in the cytoplasm. 8-methyl-trans-non-2-enoyl-ACPNAD+ oxidoreductase (A-specific) (EC 1.3.1.9), encoded by HMPREF0604_RS06635.
- 8-methyl-nonanoyl-ACP + H+ + Malonyl-[acyl-carrier protein] → 10-methyl-3-oxo-undecanoyl-ACP + acyl carrier protein + CO2 in the cytoplasm. 8-methyl-nonanoyl-ACPmalonyl-[acyl-carrier-protein] C-acyltransferase (decarboxylating) (EC 2.3.1.41), encoded by (HMPREF0604_RS06665 or HMPREF0604_RS07045) and HMPREF0604_RS08865.
- 10-methyl-3-oxo-undecanoyl-ACP + H+ + NADPH ⇌ 10-methyl-3-hydroxy-undecanoyl-ACP + NADP+ in the cytoplasm. 10-methyl-3-oxo-undecanoyl-ACPNADP+ oxidoreductase (EC 1.1.1.100), encoded by HMPREF0604_RS08895.
- ATP + CoA + tetradecanoate (n-C14:0) → AMP + Diphosphate + Tetradecanoyl-CoA (n-C14:0CoA) in the cytoplasm. Fatty-Acid- Coenzyme A Ligase (Tetradecanoate) (EC 6.2.1.3), encoded by HMPREF0604_RS01460 or WP_003745929.1 or HMPREF0604_RS01100 or WP_036493564.1.
- ATP + CoA + Hexadecanoate (n-C16:0) → AMP + Palmitoyl-CoA (n-C16:0CoA) + Diphosphate in the cytoplasm. C160 Fatty Acid Activation (EC 6.2.1.3), encoded by WP_036493564.1 or HMPREF0604_RS01460 or WP_003745929.1 or HMPREF0604_RS01100.
- ATP + CoA + Hexadecenoate (n-C16:1) ⇌ AMP + Hexadecenoyl-CoA (n-C16:1CoA) + Diphosphate in the cytoplasm. Fatty-Acid- Coenzyme A Ligase (Hexadecenoate), encoded by HMPREF0604_RS01100 or WP_003745929.1 or HMPREF0604_RS01460 or WP_036493564.1.
- ATP + CoA + octadecanoate (n-C18:0) → AMP + Diphosphate + Stearoyl-CoA (n-C18:0CoA) in the cytoplasm. C180 Fatty Acid Activation (EC 6.2.1.3), encoded by HMPREF0604_RS01460 or HMPREF0604_RS01100 or WP_003745929.1 or WP_036493564.1.
- ATP + CoA + octadecenoate (n-C18:1) → AMP + Octadecenoyl-CoA (n-C18:1CoA) + Diphosphate in the cytoplasm. C181 Fatty Acid Activation (EC 6.2.1.3), encoded by HMPREF0604_RS01460 or WP_003745929.1 or HMPREF0604_RS01100 or WP_036493564.1.
- ATP + CoA + Fatty acid (Anteiso-C15:0) ⇌ fa4coa,Anteiso-C15:0 CoA Anteisopentadecanoyl-CoA + AMP + Diphosphate in the cytoplasm. fatty-acid--CoA ligase (ANTEISO15) (EC 6.2.1.3), encoded by WP_003745929.1 or HMPREF0604_RS01100 or HMPREF0604_RS01460 or WP_036493564.1.
- ATP + CoA + Fatty acid (Anteiso-C17:0) ⇌ fa12coa,Anteiso-C17:0 CoA Anteisoheptadecanoyl-CoA + AMP + Diphosphate in the cytoplasm. fatty-acid--CoA ligase (ANTEISO17) (EC 6.2.1.3), encoded by WP_036493564.1 or HMPREF0604_RS01460 or HMPREF0604_RS01100 or WP_003745929.1.
- ATP + CoA + Fatty acid (Iso-C14:0) ⇌ AMP + fa1coa,Iso-C14:0 CoA Isotetradecanoyl-CoA + Diphosphate in the cytoplasm. fatty-acid--CoA ligase (ISO14) (EC 6.2.1.3), encoded by HMPREF0604_RS01460 or HMPREF0604_RS01100 or WP_003745929.1 or WP_036493564.1.
- ATP + CoA + Fatty acid (Iso-C15:0) ⇌ AMP + fa3coa,Iso-C15:0 CoA Isopentadecanoyl-CoA + Diphosphate in the cytoplasm. fatty-acid--CoA ligase (ISO15) (EC 6.2.1.3), encoded by WP_036493564.1 or WP_003745929.1 or HMPREF0604_RS01100 or HMPREF0604_RS01460.
- ATP + CoA + Fatty acid (iso-C16:0) ⇌ AMP + fa6coa,Iso-C16:0 CoA Isohexadecanoyl-CoA + Diphosphate in the cytoplasm. fatty-acid--CoA ligase (ISO16) (EC 6.2.1.3), encoded by HMPREF0604_RS01460 or HMPREF0604_RS01100 or WP_003745929.1 or WP_036493564.1.
- ATP + CoA + Fatty acid (Iso-C17:0) ⇌ AMP + fa11coa, Iso-C17:0 CoA Isoheptadecanoyl-CoA + Diphosphate in the cytoplasm. fatty-acid--CoA ligase (ISO17) (EC 6.2.1.3), encoded by HMPREF0604_RS01460 or HMPREF0604_RS01100 or WP_003745929.1 or WP_036493564.1.
- Acetyl-ACP + H+ + Malonyl-[acyl-carrier protein] → acyl carrier protein + Acetoacetyl-ACP + CO2 in the cytoplasm. beta-ketoacyl-ACP synthase (EC 2.3.1.41), encoded by HMPREF0604_RS08865 and (HMPREF0604_RS07045 or HMPREF0604_RS06665).
- Acetoacetyl-ACP + H+ + NADPH ⇌ (3R)-3-Hydroxyacyl-[acyl-carrier protein] + NADP+ in the cytoplasm. 3-oxoacyl-[acyl-carrier-protein] reductase (n-C4:0) (EC 1.1.1.100), encoded by HMPREF0604_RS08895.
- arachidyl coenzyme A + H2O ⇌ arachidate + CoA + H+ in the cytoplasm. Palmitoyl Coenzyme A Hydrolase, encoded by WP_003746365.1.
- docosanoylcoa + H2O ⇌ CoA + Behenic acid + H+ in the cytoplasm. Palmitoyl Coenzyme A Hydrolase, encoded by HMPREF0604_RS02015 or WP_003746248.1 or HMPREF0604_RS02525 or WP_003746449.1.
- H2O + tetracosanoyl-CoA (n-C24:0CoA) ⇌ CoA + H+ + lignocerate in the cytoplasm. Palmitoyl Coenzyme A Hydrolase (EC 3.1.2.2), encoded by WP_003746248.1 or HMPREF0604_RS02015 or WP_003746449.1 or HMPREF0604_RS02525.
- H2O + nervonyl coenzyme A ⇌ CoA + H+ + nervonate in the cytoplasm. RE3237, encoded by HMPREF0604_RS02015 or WP_003746248.1 or HMPREF0604_RS02525 or WP_003746449.1.
- 11-cis-eicosenoyl-CoA + H2O ⇌ Eicosenoic acid + CoA + H+ in the cytoplasm. RE3238, encoded by WP_003746449.1 or HMPREF0604_RS02525 or WP_003746248.1 or HMPREF0604_RS02015.
- cis-13-docosenoyl-CoA + H2O ⇌ CoA + docosenoic acid (C22:1) + H+ in the cytoplasm. RE3239, encoded by WP_003746449.1 or HMPREF0604_RS02525 or WP_003746248.1 or HMPREF0604_RS02015.

Genes: HMPREF0604_RS08895, HMPREF0604_RS07045, HMPREF0604_RS06665, HMPREF0604_RS08865, HMPREF0604_RS06635, HMPREF0604_RS01460, WP_003745929.1, HMPREF0604_RS01100, WP_036493564.1, WP_003746365.1, HMPREF0604_RS02015, WP_003746248.1, HMPREF0604_RS02525, WP_003746449.1